Organism: Kordia algicida OT-1. Proteins placed by automatic annotation (unreviewed entries).

Sub-pathway: 7,8-diaminononanoate from 8-amino-7-oxononanoate (SAM route)
Step 1 of 1: adenosylmethionine--8-amino-7-oxononanoate transaminase (EC 2.6.1.62). Genes: bioA (KAOT1_14927, A9DLA5)
  (8S)-8-amino-7-oxononanoate + S-adenosyl-L-methionine = S-adenosyl-4-methylsulfanyl-2-oxobutanoate + (7R,8S)-7,8-diammoniononanoate [RHEA:16861]

Sub-pathway: biotin from 7,8-diaminononanoate
Step 1 of 2: dethiobiotin synthase (EC 6.3.3.3). Genes: bioD (KAOT1_14932, A9DLA6)
  (7R,8S)-7,8-diammoniononanoate + CO2 + ATP = (4R,5S)-dethiobiotin + ADP + phosphate + 3 H(+) [RHEA:15805]
Step 2 of 2: biotin synthase (EC 2.8.1.6). Genes: bioB (KAOT1_14877, A9DL93)
  (4R,5S)-dethiobiotin + (sulfur carrier)-SH + 2 reduced [2Fe-2S]-[ferredoxin] + 2 S-adenosyl-L-methionine = (sulfur carrier)-H + biotin + 2 5'-deoxyadenosine + 2 L-methionine + 2 oxidized [2Fe-2S]-[ferredoxin] [RHEA:22060]

Pathway: biotin biosynthesis (cofactor biosynthesis) in Kordia algicida OT-1.
